A KEGG organism pathway
Organism: Lapidilactobacillus dextrinicus (Prokaryotes > Bacteria > Bacilli > Lapidilactobacillus)
Derived from the reference map by orthology, which does not show that the pathway is active here.
Only part of this genome's gene assignments is listed here.

[Reactions]
  (S)-1-Pyrroline-5-carboxylate <=> L-Proline. L-Proline + NADP+ <=> (S)-1-Pyrroline-5-carboxylate + NADPH + H+ (R01251, EC 1.5.1.2). Catalysed by pyrroline-5-carboxylate reductase: proC (LH506_00880).
  (S)-1-Pyrroline-5-carboxylate <=> L-Proline. L-Proline + NAD+ <=> (S)-1-Pyrroline-5-carboxylate + NADH + H+ (R01248, EC 1.5.1.2). Catalysed by pyrroline-5-carboxylate reductase: proC.
  L-Ornithine => Putrescine. L-Ornithine <=> Putrescine + CO2 (R00670, EC 4.1.1.17). Catalysed by ornithine decarboxylase: LH506_06485.
  L-1-Pyrroline-3-hydroxy-5-carboxylate => Hydroxyproline. Hydroxyproline + NAD+ <=> L-1-Pyrroline-3-hydroxy-5-carboxylate + NADH + H+ (R03291, EC 1.5.1.2). Catalysed by pyrroline-5-carboxylate reductase: proC.
  L-1-Pyrroline-3-hydroxy-5-carboxylate => Hydroxyproline. Hydroxyproline + NADP+ <=> L-1-Pyrroline-3-hydroxy-5-carboxylate + NADPH + H+ (R03293, EC 1.5.1.2). Catalysed by pyrroline-5-carboxylate reductase: proC.
  Peptide => L-Proline. Peptide + H2O <=> L-Proline + Peptide (R00135, EC 3.4.11.5). Catalysed by proline iminopeptidase: LH506_02070, LH506_05610.

The pathway described above: Arginine and proline metabolism - Lapidilactobacillus dextrinicus
KEGG pathway ldx00330
Class: Metabolism > Amino acid metabolism
